One subsystem of phaeogem Fistulifera solaris, a genome-scale metabolic model of Fistulifera solaris: 3 reactions and 7 genes.

reaction | equation | compartment | EC | gene rule | PMID
Deoxycytidine aminohydrolase | H+ + H2O + 2'-deoxycytidine → 2'-deoxyuridine + ammonium | cytosol | - | (FisN_20Hh220 and FisN_20Lh220) or (FisN_24Lh086 and FisN_24Hh086) or (FisN_14Hh235) | -
deoxyuridine:orthophosphate 2-deoxy-D-ribosyltransferase | 2'-deoxyuridine + phosphate ⇌ 2-deoxy-α-D-ribose 1-phosphate + uracil | cytosol | - | FisN_19Hh281 and FisN_19Lh281 | -
thymidine phosphorylase | phosphate + thymidine ⇌ 2-deoxy-α-D-ribose 1-phosphate + thymine | cytosol | - | FisN_19Hh281 and FisN_19Lh281 | -

Genes: FisN_20Hh220, FisN_20Lh220, FisN_24Lh086, FisN_24Hh086, FisN_14Hh235, FisN_19Hh281, FisN_19Lh281

Subsystem: pyrimidine deoxyribonucleosides degradation